Organism: Vaccinium macrocarpon
Source: MapMan bin assignment (PLAZA 5.0)

Genes assigned to this bin (4):
vmacro10046, vmacro02956, vmacro06971, vmacro14594

MapMan bin: Multi-process regulation > phosphatidylinositol and inositol phosphate system > degradation > phosphatidylinositol phospholipase C (PI-PLC)
Identifier: 27.5.2.8
Parent bin: Multi-process regulation > phosphatidylinositol and inositol phosphate system > degradation
